Photosystem I in Salinibacter ruber M8

Genome GCF_000090405.2 (Other_Bacteria); 1 of 17 orthologous groups present.

- Ycf37, Photosystem I assembly protein Ycf37, contains TPR repeats (COG5714): SRM_RS01265 (WP_043551686.1, 109 aa), SRM_RS13540 (WP_013062623.1, 284 aa)
Not found in this genome: PsaA (COG5701), PsaB (COG5702), PsaC (COG5703), PsaD (COG5704), PsaE (COG5705), PsaF (COG5706), PsaI (COG5707), PsaJ (COG5708), PsaK (COG5709), PsaL (COG5710), PsaM (COG5711), Ycf4 (COG5712), Ycf3 (COG5713), Ycf33 (COG5715), LHCA5 (COG5743), PsaX (COG5745)
